Guanine degradation in Rahnella aquatilis CIP 78.65 = ATCC 33071

Class: Purine metabolism. Proteins placed by automatic annotation (unreviewed entries).

Sub-pathway: xanthine from guanine
Step 1 of 1: guanine deaminase (EC 3.5.4.3). Genes: Rahaq2_2310 (H2IZY2)
  guanine + H2O + H(+) = xanthine + NH4(+) [RHEA:14665]
